GA12 biosynthesis

Organism: Saccharum spontaneum
Source: WildsugarcaneCyc enzyme list, placed on PMN pathways by enzyme name (computationally predicted pathway/genome database)

Reactions in order:
1. H+ + ent-kaurene + dioxygen + NADPH => H2O + NADP+ + ent-kaurenol (EC 1.14.13.78; 1.14.13.78-RXN)
   enzyme: ent-kaur-16-ene oxidase, encoded by SSPON.08G0007070-1A, SSPON.08G0007080-1A, SSPON.08G0007150-1A, SSPON.08G0007070-2B, SSPON.08G0007070-3C, SSPON.08G0007080-2C, SSPON.08G0026460-1C, SSPON.08G0007070-4D, SSPON.08G0028980-1D
2. ent-kaurenol + NADPH + H+ + dioxygen => ent-kaurenal + NADP+ + 2 H2O (EC 1.14.13.78; RXN-5242)
   enzyme: ent-kaurenol 19-dehydrogenase, encoded by SSPON.08G0007070-1A, SSPON.08G0007080-1A, SSPON.08G0007150-1A, SSPON.08G0007070-2B, SSPON.08G0007070-3C, SSPON.08G0007080-2C, SSPON.08G0026460-1C, SSPON.08G0007070-4D, SSPON.08G0028980-1D
3. ent-kaurenal + NADPH + dioxygen => ent-kaur-16-en-19-oate + NADP+ + H2O (EC 1.14.13.78; RXN-7580)
   enzyme: ent-kaurenal 19-hydroxylase, encoded by SSPON.08G0007070-1A, SSPON.08G0007080-1A, SSPON.08G0007150-1A, SSPON.08G0007070-2B, SSPON.08G0007070-3C, SSPON.08G0007080-2C, SSPON.08G0026460-1C, SSPON.08G0007070-4D, SSPON.08G0028980-1D
4. H+ + ent-kaur-16-en-19-oate + dioxygen + NADPH => ent-7α-hydroxykaur-16-en-19-oate + H2O + NADP+ (EC 1.14.13.79; 1.14.13.79-RXN)
   enzyme: ent-kaurenoate monooxygenase, encoded by SSPON.01G0052160-1C, SSPON.01G0052170-1C, SSPON.08G0024270-1B, SSPON.01G0007800-1A, SSPON.08G0024270-2D
5. ent-7α-hydroxykaur-16-en-19-oate + NADPH + H+ + dioxygen => gibberellin A12-aldehyde + NADP+ + 2 H2O (EC 1.14.13.79; RXN1F-160)
   no enzyme is linked to this step in the database
6. gibberellin A12-aldehyde + NADPH + dioxygen => gibberellin A12 + NADP+ + H2O (EC 1.14.13.79; RXN1F-161)
   enzyme: GA12-aldehyde monooxygenase, encoded by SSPON.01G0052160-1C, SSPON.01G0052170-1C, SSPON.08G0024270-1B, SSPON.01G0007800-1A, SSPON.08G0024270-2D

Genes (14): SSPON.08G0007070-1A, SSPON.08G0007080-1A, SSPON.08G0007150-1A, SSPON.08G0007070-2B, SSPON.08G0007070-3C, SSPON.08G0007080-2C, SSPON.08G0026460-1C, SSPON.08G0007070-4D, SSPON.08G0028980-1D, SSPON.01G0052160-1C, SSPON.01G0052170-1C, SSPON.08G0024270-1B, SSPON.01G0007800-1A, SSPON.08G0024270-2D

Identifier: PWY-5034
Synonyms: gibberellin A12 biosynthesis
Pathway class: Gibberellin and Gibberellin Precursor Biosynthesis
Part of: superpathway of gibberellin GA12 biosynthesis
Linked pathways: gibberellin A12 -> gibberellin biosynthesis I (non C-3, non C-13 hydroxylation) -> gibberellin biosynthesis II (early C-3 hydroxylation) -> gibberellin biosynthesis III (early C-13 hydroxylation); ent-kaurene -> ent-kaurene biosynthesis I
Evidence in the reference record: experimental
References: PMID 12805613

Summary (from the reference record of this pathway):
General information: The conversion of ent-kaurene into GA12 is the second step in the gibberellin biosynthesis pathway. In higher plants, this process occurs in the endoplasmic reticulum. This conversion requires six oxidation steps performed by two multifunctional enzymes: ent-kaurene oxidase, a membrane-associated cytochrome P450 monooxygenase and ent-kaurenoic acid oxidase another P450. The former catalyzes the sequential oxidation of the C-19 methyl group of ent-kaurene via the alcohol and the aldehyde to the carboxylic acid ent-kaurenoic acid; the latter catalyzes the triple oxidation of ent-kaurenoic acid first on C-7, then on C-6 (this step involves the contraction of ring B from six C atoms to five, thereby transforming the ent-kaurane carbon skeleton to the ent-gibberellane structure) and C-7 again to form GA12. GA12 is a branch point gibberellin in higher plants, further undergoing various oxidations and cyclizations to form the whole spectrum of gibberellins.
